Pentose phosphate pathway in Maribacter stanieri DSM 19891
Subsystem of EMBL GEMs Maribacter stanieri DSM 19891, a genome-scale metabolic model of Maribacter stanieri DSM 19891. It holds 11 reactions and 11 genes.
The model file names no subsystems; reactions are grouped by the subsystem or pathway that their identifiers have in BiGG, VMH, KEGG or MetaCyc, so a group may be only a fragment of its pathway.

1. 2-dehydro-3-deoxy-phosphogluconate aldolase, EC 4.1.2.55
   2-Dehydro-3-deoxy-D-gluconate 6-phosphate => Glyceraldehyde 3-phosphate + Pyruvate  (cytosol)
   Genes: BM296_RS00500

2. Transaldolase, EC 2.2.1.2
   Glyceraldehyde 3-phosphate + Sedoheptulose 7-phosphate <=> D-Erythrose 4-phosphate + D-Fructose 6-phosphate  (cytosol)
   Genes: fsa

3. Sedoheptulose 1,7-bisphosphate D-glyceraldehyde-3-phosphate-lyase, EC 4.1.2.13
   Sedoheptulose 1,7-bisphosphate <=> Dihydroxyacetone phosphate + D-Erythrose 4-phosphate  (cytosol)
   Genes: fbaA

4. Transketolase, EC 2.2.1.1
   D-Erythrose 4-phosphate + D-Xylulose 5-phosphate <=> D-Fructose 6-phosphate + Glyceraldehyde 3-phosphate  (cytosol)
   Genes: BM296_RS12890

5. Transketolase, EC 2.2.1.1
   Alpha-D-Ribose 5-phosphate + D-Xylulose 5-phosphate <=> Glyceraldehyde 3-phosphate + Sedoheptulose 7-phosphate  (cytosol)
   Genes: BM296_RS12890

6. Beta-D-Glucose-6-phosphate NADP+ 1-oxoreductase, EC 1.1.1.49
   Nicotinamide adenine dinucleotide phosphate + Beta D glucose 6 phosphate => 6-phospho-D-glucono-1,5-lactone + H+ + Nicotinamide adenine dinucleotide phosphate - reduced  (cytosol)
   Genes: zwf

7. Glucose 6-phosphate dehydrogenase, EC 1.1.1.49
   D-Glucose 6-phosphate + Nicotinamide adenine dinucleotide phosphate <=> 6-phospho-D-glucono-1,5-lactone + H+ + Nicotinamide adenine dinucleotide phosphate - reduced  (cytosol)
   Genes: zwf

8. 6-phosphogluconolactonase, EC 3.1.1.31
   6-phospho-D-glucono-1,5-lactone + H2O => 6-Phospho-D-gluconate + H+  (cytosol)
   Genes: BM296_RS02470 or pgl

9. Phosphogluconate dehydrogenase, EC 1.1.1.44
   6-Phospho-D-gluconate + Nicotinamide adenine dinucleotide phosphate => CO2 + Nicotinamide adenine dinucleotide phosphate - reduced + D-Ribulose 5-phosphate  (cytosol)
   Genes: gndA

10. Ribulose 5-phosphate 3-epimerase, EC 5.1.3.1
   D-Ribulose 5-phosphate <=> D-Xylulose 5-phosphate  (cytosol)
   Genes: rpe

11. Ribose-5-phosphate isomerase, EC 5.3.1.6
   Alpha-D-Ribose 5-phosphate <=> D-Ribulose 5-phosphate  (cytosol)
   Genes: rpiB or rpiA

Genes: BM296_RS00500, fbaA, zwf, gndA, BM296_RS02470, pgl, rpe, rpiB, rpiA, fsa, BM296_RS12890